One subsystem of 1577792.3 (emmamglass/ProbioticsAndWomensHealth), a genome-scale metabolic model of Terrisporobacter othiniensis: 6 reactions and 1 gene.
The model file names no subsystems; reactions are grouped by the subsystem or pathway that their identifiers have in BiGG, VMH, KEGG or MetaCyc, so a group may be only a fragment of its pathway.
Identifiers like cdf:CD630_09900 are KEGG genes, often of other species, which seem to stand in for this genome's matching genes.

- 2-(2'-Methylthio)ethylmalate ⇌ 3-(2'-Methylthio)ethylmalate in the cytosol. 2-(2'-methylthio)ethylmalate hydroxymutase (EC 5.4.4.-), encoded by cdf:CD630_09900.
- 2-(7'-Methylthio)heptylmalate ⇌ 3-(7'-Methylthio)heptylmalate in the cytosol. 2-(3'-methylthio)heptylmalate hydroxymutase (EC 5.4.4.-), encoded by cdf:CD630_09900.
- 2-(4'-Methylthio)butylmalate ⇌ 3-(4'-Methylthio)butylmalate in the cytosol. 2-(3'-methylthio)butylmalate hydroxymutase (EC 5.4.4.-), encoded by cdf:CD630_09900.
- 2-(5'-Methylthio)pentylmalate ⇌ 3-(5'-Methylthio)pentylmalate in the cytosol. 2-(3'-methylthio)pentylmalate hydroxymutase (EC 5.4.4.-), encoded by cdf:CD630_09900.
- 2-(6'-Methylthio)hexylmalate ⇌ 3-(6'-Methylthio)hexylmalate in the cytosol. 2-(3'-methylthio)hexylmalate hydroxymutase (EC 5.4.4.-), encoded by cdf:CD630_09900.
- 2-(3'-Methylthio)propylmalate ⇌ 3-(3'-Methylthio)propylmalate in the cytosol. 2-(3'-methylthio)propylmalate hydroxymutase (EC 5.4.4.-), encoded by cdf:CD630_09900.

Subsystem: Glucosinolate biosynthesis